Organism: Pseudomonas vancouverensis. Proteins placed by automatic annotation (unreviewed entries).

Sub-pathway: L-histidine from 5-phospho-alpha-D-ribose 1-diphosphate
Step 1 of 9: ATP phosphoribosyltransferase (EC 2.4.2.17). Genes: hisG (EIY72_21460, A0A1H2P8X9)
  1-(5-phospho-beta-D-ribosyl)-ATP + diphosphate = 5-phospho-alpha-D-ribose 1-diphosphate + ATP [RHEA:18473]
Step 2 of 9: phosphoribosyl-ATP diphosphatase (EC 3.6.1.31). Genes: hisE (EIY72_24040, A0A1H2PBL7)
  1-(5-phospho-beta-D-ribosyl)-ATP + H2O = 1-(5-phospho-beta-D-ribosyl)-5'-AMP + diphosphate + H(+) [RHEA:22828]
Step 3 of 9: phosphoribosyl-AMP cyclohydrolase (EC 3.5.4.19); phosphoribosyl-ATP diphosphatase (EC 3.6.1.31). Genes: hisI (EIY72_24035, A0A1H2PCS4)
  1-(5-phospho-beta-D-ribosyl)-5'-AMP + H2O = 1-(5-phospho-beta-D-ribosyl)-5-[(5-phospho-beta-D-ribosylamino)methylideneamino]imidazole-4-carboxamide [RHEA:20049]
  1-(5-phospho-beta-D-ribosyl)-ATP + H2O = 1-(5-phospho-beta-D-ribosyl)-5'-AMP + diphosphate + H(+) [RHEA:22828]
Step 4 of 9: 1-(5-phosphoribosyl)-5-[(5-phosphoribosylamino)methylideneamino]imidazole-4-carboxamide isomerase (EC 5.3.1.16). Genes: hisA (EIY72_02665, A0A1H2PC38)
  1-(5-phospho-beta-D-ribosyl)-5-[(5-phospho-beta-D-ribosylamino)methylideneamino]imidazole-4-carboxamide = 5-[(5-phospho-1-deoxy-D-ribulos-1-ylimino)methylamino]-1-(5-phospho-beta-D-ribosyl)imidazole-4-carboxamide [RHEA:15469]
Step 5 of 9: imidazole glycerol-phosphate synthase (EC 4.3.2.10). Genes: hisF (EIY72_02660, A0A1H2PC09)
  5-[(5-phospho-1-deoxy-D-ribulos-1-ylimino)methylamino]-1-(5-phospho-beta-D-ribosyl)imidazole-4-carboxamide + L-glutamine = D-erythro-1-(imidazol-4-yl)glycerol 3-phosphate + 5-amino-1-(5-phospho-beta-D-ribosyl)imidazole-4-carboxamide + L-glutamate + H(+) [RHEA:24793]
Step 5 of 9: imidazole glycerol-phosphate synthase (EC 4.3.2.10); glutaminase (EC 3.5.1.2). Genes: hisH (EIY72_02675, A0A1H2PBZ4)
  5-[(5-phospho-1-deoxy-D-ribulos-1-ylimino)methylamino]-1-(5-phospho-beta-D-ribosyl)imidazole-4-carboxamide + L-glutamine = D-erythro-1-(imidazol-4-yl)glycerol 3-phosphate + 5-amino-1-(5-phospho-beta-D-ribosyl)imidazole-4-carboxamide + L-glutamate + H(+) [RHEA:24793]
  L-glutamine + H2O = L-glutamate + NH4(+) [RHEA:15889]
Step 6 of 9: imidazoleglycerol-phosphate dehydratase (EC 4.2.1.19). Genes: hisB (EIY72_02680, A0A1H2PBY9)
  D-erythro-1-(imidazol-4-yl)glycerol 3-phosphate = 3-(imidazol-4-yl)-2-oxopropyl phosphate + H2O [RHEA:11040]
Step 7 of 9: histidinol-phosphate transaminase (EC 2.6.1.9). Genes: hisC (EIY72_13405, A0A1H2MI51), hisC (EIY72_21470, A0A1H2PA26)
  L-histidinol phosphate + 2-oxoglutarate = 3-(imidazol-4-yl)-2-oxopropyl phosphate + L-glutamate [RHEA:23744]
Step 9 of 9: histidinol dehydrogenase (EC 1.1.1.23). Genes: hisD (EIY72_21465, A0A1H2P8W8)
  L-histidinol + 2 NAD(+) + H2O = L-histidine + 2 NADH + 3 H(+) [RHEA:20641]

Not placed at a step:
Other members. Genes: hisZ (EIY72_14985, A0A1H2PCU6)

Pathway: L-histidine biosynthesis (amino-acid biosynthesis) in Pseudomonas vancouverensis.
